Organism: Tanticharoenia sakaeratensis NBRC 103193. Proteins placed by automatic annotation (unreviewed entries).

Member: dTDP-4-dehydrorhamnose 3,5-epimerase (EC 5.1.3.13). Genes: Tasa_028_072 (A0A0D6MMQ9)
  dTDP-4-dehydro-6-deoxy-alpha-D-glucose = dTDP-4-dehydro-beta-L-rhamnose [RHEA:16969]
Member: dTDP-4-dehydrorhamnose reductase (EC 1.1.1.133). Genes: Tasa_028_073 (A0A0D6MMN2)
  dTDP-beta-L-rhamnose + NADP(+) = dTDP-4-dehydro-beta-L-rhamnose + NADPH + H(+) [RHEA:21796]

Pathway: dTDP-L-rhamnose biosynthesis (carbohydrate biosynthesis) in Tanticharoenia sakaeratensis NBRC 103193.
